7,8-dihydroneopterin triphosphate biosynthesis in Paraburkholderia xenovorans LB400

Class: Cofactor biosynthesis. Proteins placed by automatic annotation (unreviewed entries).

Sub-pathway: 7,8-dihydroneopterin triphosphate from GTP
Step 1 of 1: GTP cyclohydrolase I (EC 3.5.4.16). Genes: folE (Bxe_B0641, Q13KS7)
  GTP + H2O = 7,8-dihydroneopterin 3'-triphosphate + formate + H(+) [RHEA:17473]
